A KEGG organism pathway
Organism: Lingula anatina (Eukaryotes > Animals > other Protostomes > Brachiopoda)
The steps and any description are KEGG's general ones. This genome's genes are matched to them by orthology.

## Interactions and regulation (reference wiring, genes placed by orthology)
The complex of 106157769 [C3ORF10] + 106163868 [NCKAP1] + 106158984 [CYFIP]/112041930 [CYFIP] activates 106158245 [ARPC5] group (106158245 [ARPC5], 106175208 [ARPC4], 106175209 [ARPC4], 106174888 [ARPC3], LOC106165378, 106161321 [ACTR3], 106153816 [ACTR2], 106157281 [ARPC2], 106158311 [ARPC2]).
106158245 [ARPC5] group activates 106155868 [ACTB_G1] group (106155868 [ACTB_G1], 106159426 [ACTB_G1], 106161464 [ACTB_G1], 106164072 [ACTB_G1], 106167998 [ACTB_G1], 106171767 [ACTB_G1], 106173866 [ACTB_G1]).
106162451 [WNT16] group (106162451 [WNT16], 106154046 [WNT4], 106154603 [WNT4], 106180562 [WNT1], 106180563 [WNT1], 106154358 [WNT2], 106155048 [WNT5], 106162446 [WNT5], 106170447 [WNT5], 106180551 [WNT6], 106162452 [WNT7], 106168008 [WNT8], 106180550 [WNT10], 106180558 [WNT10], 106171349 [WNT11], 106178993 [WNT11], 106180549 [WNT9]) activates the complex of 106174058 [LRP5_6]/106180168 [LRP5_6] + 106153744 [FZD9_10] group (106153744 [FZD9_10], 106182027 [FZD5_8], 106172363 [FZD1_7], 106180365 [FZD4]).
The complex of 106174058 [LRP5_6]/106180168 [LRP5_6] + 106153744 [FZD9_10] group activates 106164491 [DVL].
106164491 [DVL] inhibits the complex of 106175040 [GSK3B] + 106168343 [AXIN1] + LOC106157029.
LOC106159720/106168161 [CDH23] dissociates from 106169082 [CTNND2] and 106151310 [CTNNB1]/106153364 [CTNNB1].
106169082 [CTNND2] activates 106174611 [VAV].
106169082 [CTNND2] inhibits 106157259 [RHOA]/106157263 [RHOA]/106158590 [RHOA].
106174611 [VAV] activates 106167593 [CDC42] group (106167593 [CDC42], 106167608 [CDC42], 106167609 [CDC42], 106174409 [CDC42]) and 106177976 [RAC1]/106178763 [RAC1].
106157259 [RHOA]/106157263 [RHOA]/106158590 [RHOA] activates LOC106174871.
LOC106174871 indirectly activates LOC106170753.
LOC106170753 activates 106165565 [NFKBIA] by phosphorylation.
106165565 [NFKBIA] dissociates from 106170138 [NFKB1].
106151310 [CTNNB1]/106153364 [CTNNB1] indirectly activates 106151310 [CTNNB1]/106153364 [CTNNB1].
106151310 [CTNNB1]/106153364 [CTNNB1] dissociates from LOC106170597.
106151310 [CTNNB1]/106153364 [CTNNB1] activates the complex of 106155607 [TCF7L2] + 106170324 [EP300].
LOC106170597 inhibits LOC106170753.
106175040 [GSK3B] inhibits 106151310 [CTNNB1]/106153364 [CTNNB1] by phosphorylation.
106168343 [AXIN1] activates the complex of 106175040 [GSK3B] + LOC106157029 + 106180937 [CSNK1A].
LOC106159720/106168161 [CDH23] binds 106151310 [CTNNB1]/106153364 [CTNNB1] and 106169082 [CTNND2].
LOC106159720/106168161 [CDH23] activates LOC106153603, 106157808 [FGFR1] group (106157808 [FGFR1], LOC106157883, LOC106159857, LOC106166647) and LOC106151934 group (LOC106151934, LOC106155548, LOC106160204, 106160970 [MET], LOC106175580).
106151310 [CTNNB1]/106153364 [CTNNB1] binds LOC106170597.
LOC106170597 binds 106169098 [AJUBA], 106155868 [ACTB_G1] group and 106173864 [AF6] group (106173864 [AF6], 106170701 [TJP1], 106162396 [VCL], 106174129 [VCL], 106156043 [ACTN1_4]).
LOC106170597 activates LOC106179966.
106169098 [AJUBA] indirectly activates the complex of 106178428 [TEAD] + 106161429 [YAP1].
106169098 [AJUBA] inhibits the complex of 106178190 [LATS1_2] + 106172315 [MOB1].
The complex of 106178190 [LATS1_2] + 106172315 [MOB1] inhibits the complex of 106178428 [TEAD] + 106161429 [YAP1] by phosphorylation.
106173864 [AF6] group binds 106155868 [ACTB_G1] group.
LOC106179966 activates the complex of 106176293 [SAV1]/106178708 [SAV1] + 106161431 [STK3].
The complex of 106176293 [SAV1]/106178708 [SAV1] + 106161431 [STK3] activates 106178190 [LATS1_2] by phosphorylation.
106175590 [PCDHD1] inhibits 106156042 [PPP1C] group (106156042 [PPP1C], 106156732 [PPP1C], 106159586 [PPP1C], 106162205 [PPP1C]) and 106151310 [CTNNB1]/106153364 [CTNNB1].
LOC106155871/106162688 [MAP2K3] activates 106152859 [P38]/LOC106179288 by phosphorylation.
LOC106153603 indirectly activates LOC106166396 group (LOC106166396, 106159879 [MRAS], 106171929 [MRAS], 106171253 [KRAS]).
106152593 [MAP2K1] activates LOC106170183 by phosphorylation.
The complex of 106157769 [C3ORF10] + 106163868 [NCKAP1] + 106158984 [CYFIP]/112041930 [CYFIP] activates 106158245 [ARPC5] group.
106155868 [ACTB_G1] group indirectly activates 106174534 [GABRA] group (106174534 [GABRA], 106174535 [GABRA], 106174536 [GABRA], 106164992 [GABRB], 106174516 [GABRB], 106181276 [GABRB]).
106157350 [SHOC2] group (106157350 [SHOC2], 106158523 [SHOC2], 106162750 [SHOC2], 106181623 [SHOC2]) activates LOC106166396 group.
LOC106159720/106168161 [CDH23] binds LOC106181025/LOC106157346/106182100 [USH1G].
LOC106181025/LOC106157346/106182100 [USH1G] binds 106150947 [MYO1] group (106150947 [MYO1], 106157268 [MYO1], 106157450 [MYO1], 106167411 [MYO1], 106178051 [MYO1], 112041842 [MYO1], 106152254 [MYO7A], LOC106174726).
106162451 [WNT16] group activates the complex of 106174058 [LRP5_6]/106180168 [LRP5_6] + 106153744 [FZD9_10] group.
The complex of 106174058 [LRP5_6]/106180168 [LRP5_6] + 106153744 [FZD9_10] group indirectly activates 106151310 [CTNNB1]/106153364 [CTNNB1].
106151310 [CTNNB1]/106153364 [CTNNB1] activates the complex of 106155607 [TCF7L2] + 106170324 [EP300].
106160888 [DCHS1_2] binds 106155966 [FAT4] group (106155966 [FAT4], 106157571 [FAT4], 106159275 [FAT4], 106165535 [FAT4], 106167362 [FAT4], 106172188 [FAT4], 106173124 [FAT4], 106174464 [FAT4], 106177594 [FAT4]).
106155966 [FAT4] group binds the complex of 106181849 [MPDZ] + LOC106160327 and 106151968 [RERE].
106161702 [FAT1_3] binds 106151968 [RERE], 106163868 [NCKAP1] group (106163868 [NCKAP1], 106158984 [CYFIP], 112041930 [CYFIP], 106157769 [C3ORF10]) and 106169606 [EVL].
106164144 [VANGL]/106164146 [VANGL] activates 106169718 [PRICKLE].
106155048 [WNT5] group (106155048 [WNT5], 106162446 [WNT5], 106170447 [WNT5], 106171349 [WNT11], 106178993 [WNT11]) activates 106153744 [FZD9_10] group.
106153744 [FZD9_10] group activates the complex of 106164491 [DVL] + 106153724 [ANKRD6].
The complex of 106164491 [DVL] + 106153724 [ANKRD6] activates 106160456 [DAAM]/LOC106170101.
The complex of 106164491 [DVL] + 106153724 [ANKRD6] indirectly activates 106177976 [RAC1]/106178763 [RAC1].
106160456 [DAAM]/LOC106170101 dissociates from 106157259 [RHOA]/106157263 [RHOA]/106158590 [RHOA].
106157259 [RHOA]/106157263 [RHOA]/106158590 [RHOA] indirectly activates LOC106176904.
106177976 [RAC1]/106178763 [RAC1] indirectly activates LOC106176904.

## Genes
LOC106159720 (106159720): cadherin-23 isoform X1 [K06813]
106168161: cadherin-23 [K06813]
106169082: armadillo repeat protein deleted in velo-cardio-facial syndrome isoform X1 [K23491]
106174611: proto-oncogene vav isoform X1 [K05730]
106167593: cdc42 homolog [K04393]
106167608: cdc42 homolog [K04393]
106167609: cdc42 homolog [K04393]
106174409: cdc42 homolog [K04393]
106177976: ras-related C3 botulinum toxin substrate 2 isoform X1 [K04392]
106178763: ras-related C3 botulinum toxin substrate 1 [K04392]
106157259: ras-like GTP-binding protein Rho1 [K04513]
106157263: ras-like GTP-binding protein RHO isoform X1 [K04513]
106158590: ras-like GTP-binding protein Rho1 [K04513]
LOC106174871 (106174871): rho-associated protein kinase 2-like isoform X1 [K04514; EC 2.7.11.39]
106151310: catenin beta-like [K02105]
106153364: catenin beta isoform X1 [K02105]
106154358: protein Wnt-2b-A isoform X1 [K00182]
106154046: protein Wnt-4 isoform X1 [K00408]
106154603: protein Wnt-4-like [K00408]
106155048: protein Wnt-5a [K00444]
106162446: protein Wnt-5b [K00444]
106170447: protein Wnt-5a-like [K00444]
106180551: protein Wnt-6 isoform X1 [K00445]
106162452: protein Wnt-7b isoform X1 [K00572]
106168008: protein Wnt-8b [K00714]
106180549: protein Wnt-9a [K01064]
106180550: protein Wnt-10a-like [K01357]
106180558: protein Wnt-10a-like [K01357]
106171349: protein Wnt-11b-2 [K01384]
106178993: protein Wnt-11b-2 [K01384]
106162451: protein Wnt-16 isoform X1 [K01558]
106180562: protein Wnt-1 [K03209]
106180563: protein Wnt-1-like [K03209]
106180365: frizzled-4-like [K02354]
106182027: frizzled-5 [K02375]
106172363: LOW QUALITY PROTEIN: frizzled-2 [K02432]
106153744: frizzled-9 [K02842]
106174058: low-density lipoprotein receptor-related protein 6 [K03068]
106180168: low-density lipoprotein receptor-related protein 6-like [K03068]
106164491: segment polarity protein dishevelled homolog DVL-3 isoform X1 [K02353]
106175040: glycogen synthase kinase-3 beta isoform X1 [K03083; EC 2.7.11.26]
106168343: axin-1 isoform X1 [K02157]
LOC106157029 (106157029): LOW QUALITY PROTEIN: adenomatous polyposis coli protein-like [K02085]
106155607: transcription factor 7-like 2 isoform X1 [K04491]
106170324: LOW QUALITY PROTEIN: CREB-binding protein [K04498; EC 2.3.1.48]
LOC106170597 (106170597): catenin alpha-2 isoform X1 [K05691]
LOC106170753 (106170753): inhibitor of nuclear factor kappa-B kinase subunit alpha [K04467; EC 2.7.11.10]
106165565: NF-kappa-B inhibitor cactus [K04734]
106170138: nuclear factor NF-kappa-B p105 subunit isoform X1 [K02580]
LOC106179966 (106179966): merlin [K16684]
106172315: MOB kinase activator 1B isoform X1 [K06685]
106178190: serine/threonine-protein kinase LATS1 [K08791; EC 2.7.11.1]
106161431: serine/threonine-protein kinase 3-like [K04412]
106176293: protein salvador homolog 1 [K16686]
106178708: protein salvador homolog 1-like [K16686]
106161429: transcriptional coactivator YAP1-A isoform X1 [K16687]
106178428: LOW QUALITY PROTEIN: transcriptional enhancer factor TEF-1-like [K09448]
106169098: LIM domain-containing protein jub [K16682]
106155868: actin, adductor muscle [K05692]
106159426: actin, adductor muscle [K05692]
106161464: actin, cytoplasmic 2 [K05692]
106164072: actin, adductor muscle-like [K05692]
106167998: actin, cytoplasmic isoform X1 [K05692]
106171767: actin-1 [K05692]
106173866: actin, cytoplasmic 2 [K05692]
106173864: afadin isoform X1 [K05702]
106170701: tight junction protein ZO-1-like isoform X4 [K05701]
106162396: vinculin [K05700]
106174129: vinculin-like [K05700]
106156043: alpha-actinin isoform X1 [K05699]
LOC106153603 (106153603): epidermal growth factor receptor isoform X1 [K04361; EC 2.7.10.1]
106157808: fibroblast growth factor receptor 3-like [K04362; EC 2.7.10.1]
LOC106157883 (106157883): fibroblast growth factor receptor 3 isoform X1 [K04362; EC 2.7.10.1]
LOC106159857 (106159857): tyrosine-protein kinase receptor Tie-1 [K04362; EC 2.7.10.1]
LOC106166647 (106166647): fibroblast growth factor receptor-like [K04362; EC 2.7.10.1]
LOC106151934 (106151934): hepatocyte growth factor receptor-like [K05099; EC 2.7.10.1]
LOC106155548 (106155548): plexin A3-like [K05099; EC 2.7.10.1]
LOC106160204 (106160204): hepatocyte growth factor receptor [K05099; EC 2.7.10.1]
106160970: hepatocyte growth factor receptor [K05099; EC 2.7.10.1]
LOC106175580 (106175580): hepatocyte growth factor receptor [K05099; EC 2.7.10.1]
106171253: GTPase HRas [K07827]
106159879: ras-related protein M-Ras-like isoform X1 [K07831]
106171929: ras-related protein M-Ras-like [K07831]
LOC106166396 (106166396): ras-related protein R-Ras2-like [K07830]
106152593: dual specificity mitogen-activated protein kinase kinase 1 isoform X1 [K04368; EC 2.7.12.2]
LOC106170183 (106170183): mitogen-activated protein kinase 1 [K04371; EC 2.7.11.24]
106157350: leucine-rich repeat protein SHOC-2 [K19613]
106158523: leucine-rich repeat protein SHOC-2 isoform X1 [K19613]
106162750: leucine-rich repeat and IQ domain-containing protein 4 [K19613]
106181623: uncharacterized protein LOC106181623 [K19613]
106153875: 14-3-3 protein zeta isoform X1 [K16197]
106166061: 14-3-3 protein epsilon [K06630]
106167068: 14-3-3 protein epsilon [K06630]
106175435: 14-3-3 protein epsilon [K06630]
106163868: nck-associated protein 1 isoform X1 [K05750]
106158984: cytoplasmic FMR1-interacting protein 2 isoform X1 [K05749]
112041930: cytoplasmic FMR1-interacting protein 2-like [K05749]
106157769: probable protein BRICK1-A [K05752]
106153816: actin-related protein 2 [K17260]
106161321: actin-related protein 3 [K18584]
LOC106165378 (106165378): actin-related protein 2/3 complex subunit 1A-like [K05757]
106157281: actin-related protein 2/3 complex subunit 2-like isoform X1 [K05758]
106158311: actin-related protein 2/3 complex subunit 2 isoform X1 [K05758]
106174888: actin-related protein 2/3 complex subunit 3 [K05756]
106175208: actin-related protein 2/3 complex subunit 4 [K05755]
106175209: actin-related protein 2/3 complex subunit 4 [K05755]
106158245: actin-related protein 2/3 complex subunit 5-like isoform X1 [K05754]
106150460: focal adhesion kinase 1 isoform X2 [K05725; EC 2.7.10.2]
106180937: LOW QUALITY PROTEIN: casein kinase I-like [K08957; EC 2.7.11.1]
LOC106151004 (106151004): disintegrin and metalloproteinase domain-containing protein 10 [K06704; EC 3.4.24.81]
LOC106168401 (106168401): disintegrin and metalloproteinase domain-containing protein 10 [K06704; EC 3.4.24.81]
LOC106177601 (106177601): disintegrin and metalloproteinase domain-containing protein 10-like [K06704; EC 3.4.24.81]
LOC106177612 (106177612): disintegrin and metalloproteinase domain-containing protein 10-like isoform X1 [K06704; EC 3.4.24.81]
LOC106180087 (106180087): disintegrin and metalloproteinase domain-containing protein 10 isoform X1 [K06704; EC 3.4.24.81]
106176290: presenilin-2 isoform X1 [K04505; EC 3.4.23.-]
106164248: gamma-secretase subunit PEN-2 [K06170]
106155872: nicastrin-like [K06171]
106158966: nicastrin-like [K06171]
LOC106172147 (106172147): gamma-secretase subunit Aph-1 [K06172]
106175590: protocadherin-1 [K16498]
106156042: serine/threonine-protein phosphatase PP1 isoform X1 [K06269; EC 3.1.3.16]
106156732: serine/threonine-protein phosphatase PP1-gamma catalytic subunit B isoform X1 [K06269; EC 3.1.3.16]
106159586: serine/threonine-protein phosphatase PP1-beta catalytic subunit [K06269; EC 3.1.3.16]
106162205: serine/threonine-protein phosphatase alpha-2 isoform isoform X1 [K06269; EC 3.1.3.16]
106152478: tyrosine-protein kinase RYK-like [K05128; EC 2.7.10.1]
106160592: tyrosine-protein kinase RYK-like [K05128; EC 2.7.10.1]
LOC106155871 (106155871): dual specificity mitogen-activated protein kinase kinase 6-like [K04432; EC 2.7.12.2]
106162688: dual specificity mitogen-activated protein kinase kinase 6 [K04432; EC 2.7.12.2]
106152859: mitogen-activated protein kinase 14 [K04441; EC 2.7.11.24]
LOC106179288 (106179288): mitogen-activated protein kinase 14-like [K04441; EC 2.7.11.24]
106174534: gamma-aminobutyric acid receptor subunit alpha-2 [K05175]
106174535: gamma-aminobutyric acid receptor alpha-like [K05175]
106174536: gamma-aminobutyric acid receptor alpha-like [K05175]
106164992: gamma-aminobutyric acid receptor subunit beta-like [K05181]
106174516: gamma-aminobutyric acid receptor subunit beta-like [K05181]
106181276: gamma-aminobutyric acid receptor subunit beta [K05181]
LOC106181025 (106181025): harmonin isoform X3 [K21877]
LOC106157346 (106157346): Usher syndrome type-1G protein [K21878]
106182100: Usher syndrome type-1G protein-like [K21878]
106152254: myosin-VIIa-like [K10359]
LOC106174726 (106174726): myosin-VIIa [K10359]
106150947: unconventional myosin-Ie [K10356]
106157268: unconventional myosin-Ia-like [K10356]
106157450: unconventional myosin-Ib-like [K10356]
106167411: unconventional myosin-Id [K10356]
106178051: unconventional myosin-Ic [K10356]
112041842: unconventional myosin-Ie-like [K10356]
LOC106155422 (106155422): LHFPL tetraspan subfamily member 2 protein [K23893]
LOC106158155 (106158155): LHFPL tetraspan subfamily member 6 protein [K23893]
LOC106161895 (106161895): LHFPL tetraspan subfamily member 3 protein isoform X1 [K23893]
106174792: LHFPL tetraspan subfamily member 3 protein isoform X1 [K23893]
112041223: LHFPL tetraspan subfamily member 2 protein-like [K23893]
LOC106165215 (106165215): uncharacterized protein LOC106165215 [K23907]
106151452: transmembrane channel-like protein 7 isoform X1 [K21988]
106156369: transmembrane channel-like protein 3 [K21988]
106157747: transmembrane channel-like protein 7 isoform X1 [K21988]
106161357: transmembrane channel-like protein 3 [K21988]
106172414: transmembrane channel-like protein 6 [K21988]
106177787: transmembrane channel-like protein 3 [K21988]
LOC106170989 (106170989): calcium and integrin-binding family member 3 [K23837]
106160888: protein dachsous [K16507]
106155966: protocadherin Fat 4 [K16669]
106157571: uncharacterized protein LOC106157571 [K16669]
106159275: cadherin-related tumor suppressor-like [K16669]
106165535: protocadherin Fat 4 [K16669]
106167362: protocadherin Fat 4 isoform X1 [K16669]
106172188: LOW QUALITY PROTEIN: protocadherin Fat 4 [K16669]
106173124: protocadherin Fat 4 [K16669]
106174464: protocadherin Fat 4-like [K16669]
106177594: LOW QUALITY PROTEIN: cadherin-related tumor suppressor-like [K16669]
106181849: multiple PDZ domain protein isoform X1 [K06095]
LOC106160327 (106160327): MAGUK p55 subfamily member 5 isoform X1 [K06091]
106151968: arginine-glutamic acid dipeptide repeats protein isoform X1 [K05628]
106161702: protocadherin Fat 1 [K16506]
106169606: protein enabled homolog isoform X1 [K23487]
106164144: vang-like protein 2-B [K04510]
106164146: vang-like protein 2-B [K04510]
106169718: prickle planar cell polarity protein 3-A isoform X1 [K04511]
106153724: trithorax group protein osa isoform X1 [K21435]
106160456: disheveled-associated activator of morphogenesis 2-like [K04512]
LOC106170101 (106170101): disheveled-associated activator of morphogenesis 1-A-like [K04512]
LOC106176904 (106176904): stress-activated protein kinase JNK [K04440; EC 2.7.11.24]

The pathway described above: Cadherin signaling - Lingula anatina
KEGG pathway lak04519
